# Nucleotide metabolism > purines > catabolism > urate oxidase (UOX)

Organism: Gossypium hirsutum
Source: MapMan bin assignment (PLAZA 5.0)

Genes assigned to this bin (2):
- Gohir.D04G017100
- Gohir.A05G398800

Identifier: 6.1.5.5
Parent bin: Nucleotide metabolism > purines > catabolism
